A KEGG organism pathway
Organism: Massilia oculi (Prokaryotes > Bacteria > Betaproteobacteria > Massilia)
Genes are placed on KEGG's reference pathway by orthology. The organism may not use every step.

[Reaction sequence 1]
Step 1: Phosphoenolpyruvate + D-Erythrose 4-phosphate => 2-Dehydro-3-deoxy-D-arabino-heptonate 7-phosphate. Phosphoenolpyruvate + D-Erythrose 4-phosphate + H2O <=> 2-Dehydro-3-deoxy-D-arabino-heptonate 7-phosphate + Orthophosphate (R01826, EC 2.5.1.54). Catalysed by 3-deoxy-7-phosphoheptulonate synthase: DIR46_08115, DIR46_17555.
Step 2: 2-Dehydro-3-deoxy-D-arabino-heptonate 7-phosphate => 3-Dehydroquinate. 2-Dehydro-3-deoxy-D-arabino-heptonate 7-phosphate <=> 3-Dehydroquinate + Orthophosphate (R03083, EC 4.2.3.4). Catalysed by shikimate kinase / 3-dehydroquinate synthase: DIR46_11650.
Step 3: 3-Dehydroquinate <=> 3-Dehydroshikimate. 3-Dehydroquinate <=> 3-Dehydroshikimate + H2O (R03084, EC 4.2.1.10). Catalysed by 3-dehydroquinate dehydratase II: aroQ (DIR46_17145).
Step 4: 3-Dehydroshikimate <=> Shikimate. Shikimate + NADP+ <=> 3-Dehydroshikimate + NADPH + H+ (R02413, EC 1.1.1.25). Catalysed by shikimate dehydrogenase: DIR46_17185.
Step 5: Shikimate => Shikimate 3-phosphate. ATP + Shikimate <=> ADP + Shikimate 3-phosphate (R02412, EC 2.7.1.71). Catalysed by shikimate kinase / 3-dehydroquinate synthase: DIR46_11650.
Step 6: Shikimate 3-phosphate <=> 5-O-(1-Carboxyvinyl)-3-phosphoshikimate. Phosphoenolpyruvate + Shikimate 3-phosphate <=> Orthophosphate + 5-O-(1-Carboxyvinyl)-3-phosphoshikimate (R03460, EC 2.5.1.19). Catalysed by 3-phosphoshikimate 1-carboxyvinyltransferase: aroA (DIR46_06155).
Step 7: 5-O-(1-Carboxyvinyl)-3-phosphoshikimate => Chorismate. 5-O-(1-Carboxyvinyl)-3-phosphoshikimate <=> Chorismate + Orthophosphate (R01714, EC 4.2.3.5). Catalysed by chorismate synthase: DIR46_01435.

[Reaction sequence 2]
Step 1: Chorismate => Anthranilate. Chorismate + Ammonia <=> Anthranilate + Pyruvate + H2O (R00985, EC 4.1.3.27). Catalysed by anthranilate synthase component I: DIR46_10460; anthranilate synthase component II: DIR46_10465. Alternatively: Chorismate + L-Glutamine <=> Anthranilate + Pyruvate + L-Glutamate (R00986, EC 4.1.3.27). Catalysed by anthranilate synthase component I: DIR46_10460; anthranilate synthase component II: DIR46_10465.
Step 2: Anthranilate <=> N-(5-Phospho-D-ribosyl)anthranilate. N-(5-Phospho-D-ribosyl)anthranilate + Diphosphate <=> Anthranilate + 5-Phospho-alpha-D-ribose 1-diphosphate (R01073, EC 2.4.2.18). Catalysed by anthranilate phosphoribosyltransferase: trpD (DIR46_10470).
Step 3: N-(5-Phospho-D-ribosyl)anthranilate <=> 1-(2-Carboxyphenylamino)-1-deoxy-D-ribulose 5-phosphate (R03509, EC 5.3.1.24). Catalysed by phosphoribosylanthranilate isomerase: DIR46_20415.
Step 4: 1-(2-Carboxyphenylamino)-1-deoxy-D-ribulose 5-phosphate <=> Indoleglycerol phosphate. 1-(2-Carboxyphenylamino)-1-deoxy-D-ribulose 5-phosphate <=> Indoleglycerol phosphate + CO2 + H2O (R03508, EC 4.1.1.48). Catalysed by indole-3-glycerol phosphate synthase: DIR46_10475.
Step 5: Indoleglycerol phosphate <=> L-Tryptophan. L-Serine + Indoleglycerol phosphate <=> L-Tryptophan + D-Glyceraldehyde 3-phosphate + H2O (R02722, EC 4.2.1.20). Catalysed by tryptophan synthase alpha chain: DIR46_20425; tryptophan synthase beta chain: trpB (DIR46_20420).

[Reaction sequence 3]
Step 1: Chorismate <=> Prephenate (R01715, EC 5.4.99.5). Catalysed by chorismate mutase / prephenate dehydratase: DIR46_06170.
Step 2: Prephenate => Phenylpyruvate. Prephenate <=> Phenylpyruvate + H2O + CO2 (R01373, EC 4.2.1.51). Catalysed by chorismate mutase / prephenate dehydratase: DIR46_06170.
Step 3: Phenylpyruvate <=> L-Phenylalanine. L-Phenylalanine + 2-Oxoglutarate <=> Phenylpyruvate + L-Glutamate (R00694, EC 2.6.1.1, 2.6.1.57, 2.6.1.9). Catalysed by aspartate aminotransferase: DIR46_23660; histidinol-phosphate aminotransferase: DIR46_14380, DIR46_06165; aromatic-amino-acid transaminase: DIR46_21040.

[Reaction sequence 4]
Step 1: Chorismate <=> Prephenate. Reaction R01715 (DIR46_06170), as in step 1 of reaction sequence 3.
Step 2: Prephenate <=> 3-(4-Hydroxyphenyl)pyruvate. Prephenate + NAD+ <=> 3-(4-Hydroxyphenyl)pyruvate + CO2 + NADH + H+ (R01728, EC 1.3.1.12). Catalysed by prephenate dehydrogenase: DIR46_06160.
Step 3: 3-(4-Hydroxyphenyl)pyruvate <=> L-Tyrosine. L-Tyrosine + 2-Oxoglutarate <=> 3-(4-Hydroxyphenyl)pyruvate + L-Glutamate (R00734, EC 2.6.1.1, 2.6.1.57, 2.6.1.9). Catalysed by aspartate aminotransferase: DIR46_23660; histidinol-phosphate aminotransferase: DIR46_14380, DIR46_06165; aromatic-amino-acid transaminase: DIR46_21040.

[Further reactions]
- Prephenate => L-Arogenate. Oxaloacetate + L-Arogenate <=> L-Aspartate + Prephenate (R01731, EC 2.6.1.57). Catalysed by aromatic-amino-acid transaminase: DIR46_21040.
- L-Arogenate => L-Phenylalanine. L-Arogenate <=> L-Phenylalanine + H2O + CO2 (R00691, EC 4.2.1.51). Catalysed by chorismate mutase / prephenate dehydratase: DIR46_06170.
- Indoleglycerol phosphate <=> Indole. Indoleglycerol phosphate <=> Indole + D-Glyceraldehyde 3-phosphate (R02340, EC 4.2.1.20). Catalysed by tryptophan synthase alpha chain: DIR46_20425; tryptophan synthase beta chain: trpB.
- Indole => L-Tryptophan. L-Serine + Indole <=> L-Tryptophan + H2O (R00674, EC 4.2.1.20). Catalysed by tryptophan synthase alpha chain: DIR46_20425; tryptophan synthase beta chain: trpB.

This pathway is Phenylalanine, tyrosine and tryptophan biosynthesis - Massilia oculi.
KEGG pathway mtim00400
Class: Metabolism > Amino acid metabolism

[Modules complete in this genome]
- Shikimate pathway, phosphoenolpyruvate + erythrose-4P => chorismate (M00022)
- Tryptophan biosynthesis, chorismate => tryptophan (M00023)
- Phenylalanine biosynthesis, chorismate => phenylpyruvate => phenylalanine (M00024)
- Tyrosine biosynthesis, chorismate => HPP => tyrosine (M00025)
